Glycine cleavage in Deferribacter desulfuricans SSM1

Genome GCF_000010985.1 (Deferribacterota); 1 of 5 orthologous groups present.

- Lpd, Dihydrolipoyl dehydrogenase (COG1249; EC 1.8.1.4): DEFDS_RS04570 (WP_013007629.1, 541 aa), DEFDS_RS07605 (WP_013008219.1, 455 aa), DEFDS_RS08460 (WP_013008386.1, 440 aa), DEFDS_RS08510 (WP_013008396.1, 633 aa)
  N(6)-[(R)-dihydrolipoyl]-L-lysyl-[protein] + NAD(+) = N(6)-[(R)-lipoyl]-L-lysyl-[protein] + NADH + H(+)
Not found in this genome: GcvP1 (COG0403), GcvP2 (COG1003), GcvT (COG0404), GcvH (COG0509)
